Ribosome biogenesis in eukaryotes - Frankliniella occidentalis (western flower thrips)
KEGG pathway foc03008
Organism: Frankliniella occidentalis (western flower thrips) (Eukaryotes > Animals > Insects > other Insecta)
Derived from the reference map by orthology, which does not show that the pathway is active here.
Class: Genetic Information Processing > Translation

Ribosomes are the cellular factories responsible for making proteins. In eukaryotes, ribosome biogenesis involves the production and correct assembly of four rRNAs and about 80 ribosomal proteins. It requires hundreds of factors not present in the mature particle. In the absence of these proteins, ribosome biogenesis is stalled and cell growth is terminated even under optimal growth conditions. The primary pre-rRNA transcript is assembled into the 90S pre-ribosome, which contains both 40S and 60S assembly factors. Within this complex, the pre-rRNA is cleaved. pre-60S ribosomes are subjected to several sequential processing steps in the nucleoplasm involving numerous assembly intermediates before it is exported to the cytoplasm and matured into the 60S ribosomal subunit. The pre-40S ribosome is matured to the small ribosomal subunit in the cytoplasm by cleavage.

Genes
113206390: casein kinase II subunit beta [K03115]
113206446: casein kinase II subunit beta [K03115]
CkIIalpha (113209748): casein kinase II subunit alpha [K03097; EC 2.7.11.1]
Mat89Ba (113208197): nucleolar protein 6 [K14544]
113210016: ribosomal RNA-processing protein 7 homolog A [K14545]
113211700: WD repeat-containing protein 43 [K14546]
l(3)72Dn (113202797): U3 small nucleolar RNA-associated protein 4 homolog [K14548]
113203699: U3 small nucleolar RNA-associated protein 15 homolog [K14549]
l(2)k09022 (113205711): HEAT repeat-containing protein 1 homolog [K14550]
l(2)05287 (113212688): WD repeat-containing protein 75 [K14552]
wcd (113209931): U3 small nucleolar RNA-associated protein 18 homolog [K14553]
113212372: WD repeat-containing protein 36 [K14554]
113215015: transducin beta-like protein 3 [K14555]
113214699: WD repeat-containing protein 3 [K14556]
113205917: U3 small nucleolar RNA-associated protein 6 homolog [K14557]
113207645: periodic tryptophan protein 2 homolog isoform X2 [K14558]
113214988: U3 small nucleolar ribonucleoprotein protein MPP10 [K14559]
113209318: U3 small nucleolar ribonucleoprotein protein IMP3 [K14560]
113218281: U3 small nucleolar ribonucleoprotein protein IMP4 [K14561]
Fib (113210688): rRNA 2'-O-methyltransferase fibrillarin [K14563; EC 2.1.1.-]
Nop56 (113217981): nucleolar protein 56 [K14564]
nop5 (113209637): nucleolar protein 58 isoform X1 [K14565]
hoip (113208114): NHP2-like protein 1 homolog [K12845]
Nop60B (113209775): H/ACA ribonucleoprotein complex subunit 4 [K11131; EC 5.4.99.-]
NHP2 (113211595): H/ACA ribonucleoprotein complex subunit 2-like protein [K11129]
113207978: probable H/ACA ribonucleoprotein complex subunit 1 [K11128]
Nop10 (113206019): H/ACA ribonucleoprotein complex subunit 3 [K11130]
Bka (113216871): rRNA-processing protein FCF1 homolog [K14566]
113213128: U3 small nucleolar RNA-associated protein 14 homolog C [K14567]
drosha (113206736): ribonuclease 3 [K03685; EC 3.1.26.3]
113203444: ribosomal RNA small subunit methyltransferase NEP1 [K14568; EC 2.1.1.260]
113203905: ribosome biogenesis protein BMS1 homolog isoform X1 [K14569]
l(1)G0020 (113202850): RNA cytidine acetyltransferase [K14521; EC 2.3.1.-]
113209659: RNA 3'-terminal phosphate cyclase-like protein [K11108]
Pop1 (113213397): ribonucleases P/MRP protein subunit POP1 [K01164; EC 3.1.26.5]
113213229: uncharacterized protein LOC113213229 [K14523; EC 3.1.26.5]
Pop4 (113213423): ribonuclease P protein subunit p29 [K03538; EC 3.1.26.5]
Pop5 (113208241): uncharacterized protein LOC113208241 [K03537; EC 3.1.26.5]
Rpp25 (113215095): ribonuclease P protein subunit p25-like protein isoform X1 [K14525; EC 3.1.26.5]
Rpp20 (113203438): ribonuclease P protein subunit p20 [K14527; EC 3.1.26.5]
Rpp30 (113212131): ribonuclease P protein subunit p30 [K03539; EC 3.1.26.5]
113206223: RNA exonuclease 1 homolog [K14570; EC 3.1.-.-]
113215970: transducin beta-like protein 2 [K14570; EC 3.1.-.-]
Rexo5 (113208061): uncharacterized protein LOC113208061 [K14570; EC 3.1.-.-]
113212608: probable oligoribonuclease [K13288; EC 3.1.-.-]
pcm (113210747): 5'-3' exoribonuclease 1 [K12618; EC 3.1.13.-]
Rat1 (113206416): 5'-3' exoribonuclease 2 homolog [K12619; EC 3.1.13.-]
Non1 (113213262): nucleolar GTP-binding protein 1 [K06943]
Ns2 (113215167): nucleolar GTP-binding protein 2 [K14537]
Ns1 (113201912): guanine nucleotide-binding protein-like 3 homolog [K14538]
smid (113210148): nuclear valosin-containing protein-like [K14571]
113214468: midasin [K14572]
113209093: RNA-binding protein 28 isoform X2 [K14573]
113201887: RNA-binding protein NOB1 [K11883]
Ran (113207906): GTP-binding nuclear protein Ran [K07936]
emb (113212983): exportin-1 [K14290]
Nmd3 (113203821): 60S ribosomal export protein NMD3 [K07562]
113201841: nuclear RNA export factor 1 [K14284]
Nxt1 (113212147): NTF2-related export protein [K14285]
eIF6 (113206041): eukaryotic translation initiation factor 6 [K03264]
Sbds (113202013): ribosome maturation protein SBDS [K14574]
113212506: elongation factor-like GTPase 1 isoform X1 [K14536; EC 3.6.5.-]
Ns3 (113204967): large subunit GTPase 1 homolog [K14539; EC 3.6.1.-]
113208288: ribosome biogenesis protein SPATA5 isoform X1 [K14575]
Ak6 (113215050): adenylate kinase isoenzyme 6 [K18532; EC 2.7.4.3]
RIOK1 (113203814): serine/threonine-protein kinase RIO1 isoform X1 [K07178; EC 2.7.11.1]
RIOK2 (113201744): serine/threonine-protein kinase RIO2 [K07179; EC 2.7.11.1]
113212716: large subunit ribosomal RNA [K01982]
113209514: small nucleolar RNA U3 [K14483]
113205689: small nucleolar RNA U3 [K14483]
113202199: small nucleolar RNA U3 [K14483]
127751768: small nucleolar RNA U3 [K14483]

Related pathways
Ribosome
